Organism: Trochodendron aralioides
Source: MapMan bin assignment (PLAZA 5.0)

Genes assigned to this bin (2):
- TAR636G0386
- TAR636G1169

MapMan bin: RNA processing > organelle machinery > pre-mRNA splicing > mitochondrial RNA splicing > splicing factor (ABO5)
Identifier: 16.11.4.2.3
Parent bin: RNA processing > organelle machinery > pre-mRNA splicing > mitochondrial RNA splicing
